Organism: Mycoplasmopsis columboralis. Proteins placed by automatic annotation (unreviewed entries).

Other members. Genes: MCYN0256 (NCTC10179_00764, A0A449B7L6)

Pathway: polypeptide chain elongation (protein biosynthesis) in Mycoplasmopsis columboralis.
